Organism: Phyllostachys edulis

Inferred computationally, by protein orthology, from the curated rice pathway; names of forms and residue numbers follow that pathway's proteins.

Steps in order:

Step 1: Conversion of G6P to F6P
Outputs: Fru(6)P
Takes place in: cytosol
Catalyst: glucose 6-phosphate isomerases, glucose-6-phosphate isomerase activity (EC 5.3.1.9)
Where:
  Fru(6)P = beta-D-fructofuranose 6-phosphate(2-)
  glucose 6-phosphate isomerases = any of Homologues of glucose-6-phosphate isomerase A
  Homologues of glucose-6-phosphate isomerase A = any of PH01000376G0610, PH01000589G0720
Followed by: step 2
Leads on, in another pathway, to: mannose-6-phosphate->fructose-6-phosphate

Step 2: Conversion of F6P to M6P
Equation: Fru(6)P -> Man6P
Takes place in: cytosol
Catalyst: Homologues of mannose-6-phosphate isomerase, mannose-6-phosphate isomerase activity (EC 5.3.1.8)
Where:
  Man6P = D-mannopyranose 6-phosphate(2-)
  Homologues of mannose-6-phosphate isomerase = any of PH01000697G0800, PH01001808G0330, PH01001366G0120
Follows, from another pathway: Mannokinase
Followed by: step 3

Step 3: Conversion of M6P to M1P
Equation: Man6P -> alpha-D-mannose 1-phosphate
Takes place in: cytosol
Catalyst: Homologues of phosphomannomutase, phosphomannomutase activity (EC 5.4.2.8)
Where:
  Homologues of phosphomannomutase = any of PH01005999G0020, PH01000044G1910
Follows, from another pathway: Mannokinase
Followed by: step 4

Step 4: Conversion of M1P to GDP-mannose
Equation: alpha-D-mannose 1-phosphate + GTP -> GDP-Man + PPi
Takes place in: cytosol
Catalyst: Homologues of mannose-1-phosphate guanyltransferase, mannose-1-phosphate guanylyltransferase (GTP) activity (EC 2.7.7.13)
Where:
  GDP-Man = GDP-alpha-D-mannose(2-)
  Homologues of mannose-1-phosphate guanyltransferase = any of PH01000223G1000, PH01001115G0330, PH01004966G0100, PH01000139G0840
Followed by: step 5

Step 5: Conversion of GDP-mannose to GDP-galactose
Equation: GDP-Man -> GDP-L-galactose
Takes place in: cytosol
Catalyst: Homologues of GDP-D-mannose-3,5-epimerase, GDP-mannose 3,5-epimerase activity (EC 5.1.3.18)
Where:
  Homologues of GDP-D-mannose-3,5-epimerase = any of PH01004308G0070, PH01005167G0030

Step 6: Conversion of G1P to L-Gal
Equation: alpha-L-galactose-1-phosphate [cytosol] + H2O -> L-galactose [cytosol] + Pi [cytosol]
Catalyst: PH01000184G1040 [cytosol], L-galactose-1-phosphate phosphatase activity
Where:
  alpha-L-galactose-1-phosphate = beta-L-galactose 1-phosphate
  L-galactose = alpha-L-galactose
Followed by: step 7

Step 7: Conversion of L-Gal to L-galactono-1,4-lactone
Equation: NAD+ + L-galactose -> NADH + H+ + L-galactono-1,4-lactone
Takes place in: cytosol
Catalyst: PH01001605G0150, L-galactose dehydrogenase activity (EC 1.1.1.316)
Followed by: step 8

Step 8: Formation of ascorbate from L-galactono-1,4-lactone
Equation: 2 ferricytochrome c [mitochondrial inner membrane] + L-galactono-1,4-lactone [cytosol] -> 2 ferrocytochrome c [mitochondrial inner membrane] + 3 H+ [mitochondrial intermembrane space] + AscH- [cytosol]
Catalyst: Homologues of FAD-binding and arabino-lactone oxidase domains containing protein [mitochondrial inner membrane], galactonolactone dehydrogenase activity (EC 1.3.2.3)
Where:
  AscH- = L-ascorbate
  Homologues of FAD-binding and arabino-lactone oxidase domains containing protein = any of PH01001773G0250, PH01000999G0490

Participating genes (17): PH01000044G1910, PH01000139G0840, PH01000184G1040, PH01000223G1000, PH01000376G0610, PH01000589G0720, PH01000697G0800, PH01000999G0490, PH01001115G0330, PH01001366G0120, PH01001605G0150, PH01001773G0250, PH01001808G0330, PH01004308G0070, PH01004966G0100, PH01005167G0030, PH01005999G0020

Name of the pathway: Ascorbate biosynthesis
Plant Reactome R-PED-1119410; GO: L-ascorbic acid biosynthetic process (GO:0019853)

Parent pathway: Cofactor biosyntheses